St6galnac2
Organism: Mus musculus (translated from human by orthology)
Identifier: P70277
Protein name: Alpha-N-acetylgalactosaminide alpha-2,6-sialyltransferase 2

Regulation collected from pathway and interaction resources:
- Binding partners, no direction known: Smad3 [HPRD, SPIKE; PMID 15231748]